Organism: Marixanthomonas ophiurae. Proteins placed by automatic annotation (unreviewed entries).

Sub-pathway: glutathione from L-cysteine and L-glutamate
Step 2 of 2: glutathione synthase (EC 6.3.2.3). Genes: gshB (DZ858_11010, A0A3E1Q6L8), gshB (DZ858_12770, A0A3E1Q7J6)
  gamma-L-glutamyl-L-cysteine + glycine + ATP = glutathione + ADP + phosphate + H(+) [RHEA:13557]

Pathway: glutathione biosynthesis (sulfur metabolism) in Marixanthomonas ophiurae.
